Organism: Medicago truncatula
Source: MapMan bin assignment (PLAZA 5.0)

Genes assigned to this bin (2):
- Medtr5g073280
- Medtr5g083370

MapMan bin: Vesicle trafficking > endocytic trafficking > Retromer-mediated protein recycling > regulatory factor (SNX2)
Identifier: 22.4.2.3
Parent bin: Vesicle trafficking > endocytic trafficking > Retromer-mediated protein recycling
